beta-Aminoisobutyric Aciduria (SMP0125597, PW000468)

Organism: Homo sapiens
Category: Metabolite Pathway / Disease

Summary:
Hyper-beta-aminoisobutyric aciduria or BAIB urinary excretion is a common, autosomal recessive condition characterized by high levels of excretion of beta-aminoisobutyric acid in the urine. It is probably the most common mendelian metabolic variant in man. BAIB is a nonprotein amino acid, but it is an end product of pyrimidine metabolism. High excretion is frequent in Pacific populations that also show a high frequency of hyperuricemia. Impairment of R-BAIB catabolism due to deficient activity of a pyruvate-requiring transaminase, namely D-beta-aminoisobutyrate:pyruvate aminotransferase. This enzyme deficiency means that high BAIB excretors have impaired ability to degrade BAIB and thymine.

Reactions among these elements:
1. 1,3-Diaminopropane + Oxygen + Water => 3-Aminopropionaldehyde + Ammonia + Hydrogen peroxide; enzyme: Membrane primary amine oxidase (AOC3)
2. 3-Aminopropionaldehyde + NAD + Water => β-Alanine + NADH + Hydrogen Ion; enzyme: Aldehyde dehydrogenase, mitochondrial (ALDH2)
3. β-Alanine => β-Alanine (the change is not specified); enzyme: 4-aminobutyrate aminotransferase, mitochondrial (ABAT)
4. β-Alanine + Oxoglutaric acid => Malonic semialdehyde + L-Glutamic acid; enzyme: 4-aminobutyrate aminotransferase, mitochondrial (ABAT)
5. Malonic semialdehyde + Coenzyme A + NAD => Acetyl-CoA + Carbon dioxide + NADH; enzyme: Methylmalonate-semialdehyde dehydrogenase [acylating], mitochondrial (ALDH6A1)
6. Malonic semialdehyde => Acetyl-CoA; enzyme: Methylmalonate-semialdehyde dehydrogenase [acylating], mitochondrial (ALDH6A1)
7. β-Alanine => Malonic semialdehyde; enzyme: 4-aminobutyrate aminotransferase, mitochondrial (ABAT)
8. Anserine + Water => β-Alanine + 3-Methylhistidine; enzyme: Beta-Ala-His dipeptidase (CNDP1)
9. L-Aspartic acid => β-Alanine + Carbon dioxide; enzyme: Glutamate decarboxylase 1 (GAD1)
10. Carnosine + Water => β-Alanine + L-Histidine; enzyme: Beta-Ala-His dipeptidase (CNDP1)
11. Dihydrouracil + NADP <=> Uracil + NADPH; enzyme: Dihydropyrimidine dehydrogenase [NADP(+)] (DPYD)
12. Uracil + NADP => Dihydrouracil + NADPH; enzyme: Dihydropyrimidine dehydrogenase [NADP(+)] (DPYD)
13. Dihydrouracil + Water <=> Ureidopropionic acid; enzyme: Dihydropyrimidinase (DPYS)
14. Ureidopropionic acid + Water <=> β-Alanine + Carbon dioxide + Ammonia; enzyme: Beta-ureidopropionase (UPB1)

Proteins:
Sodium-coupled neutral amino acid transporter 4 (SLC38A4, Q969I6); Alanine aminotransferase 1 (GPT, P24298); Mitochondrial carnitine/acylcarnitine carrier protein CACL (SLC25A29, Q8N8R3); Beta-Ala-His dipeptidase (CNDP1, Q96KN2); Glutamate decarboxylase 1 (GAD1, Q99259); Beta-ureidopropionase (UPB1, Q9UBR1); Dihydropyrimidinase (DPYS, Q14117); Dihydropyrimidine dehydrogenase [NADP(+)] (DPYD, Q12882); 4-aminobutyrate aminotransferase, mitochondrial (ABAT, P80404); Methylmalonate-semialdehyde dehydrogenase [acylating], mitochondrial (ALDH6A1, Q02252); Aldehyde dehydrogenase, mitochondrial (ALDH2, P05091); Membrane primary amine oxidase (AOC3, Q16853)

Compounds and other labels in the diagram:
1,3-Diaminopropane; 3-Aminopropionaldehyde; 3-Methylhistidine; Acetyl-CoA; Ammonia; Anserine; Aspartate; Calcium; Carbon dioxide; Carnosine; Coenzyme A; Copper; Dihydrouracil; FAD; Flavin Mononucleotide; Hydrogen Ion; Hydrogen peroxide; L-Aspartic acid; L-Glutamic acid; L-Histidine; Liver; Malonic semialdehyde; NAD; NADH; NADP; NADPH; Oxoglutaric acid; Oxygen; Pantothenic acid; Pyridoxal 5'-phosphate; Topaquinone; Uracil; Ureidopropionic acid; Water; Zinc (II) ion; β-Alanine

References:
PMID 13410902, PMID 27508152, PMID 16046297, PMID 12975309, PMID 16177791, PMID 8088791, PMID 1549570, PMID 1683462, PMID 10542323, PMID 11508704, PMID 15461802, PMID 9718352, PMID 8973361